L-Carnitine Degradation I (SMP0470718)

Organism: Bacteroides sp. D22
Category: Metabolite Pathway / Metabolic
Propagated by homology from SMP0002051

Summary:
L-Carnitine can stimulate anaerobic growth of E.coli when exogenous electron acceptors (i.e. nitrate, etc.) are absent. During anaerobic growth, E.coli can reduce L-carnitine to γ-butyrobetaine by CoA-linked intermediates when carbon and nitrogen are present in the system. Therefore, L-carnitine may act as external electron acceptor for anaerobic growth as well as generation of an osmoprotectant for cell.

Genes in the diagram:
HMPREF0106_01214, HMPREF0106_00581, menB, HMPREF0106_01187, HMPREF0106_00327

Compounds and other labels in the diagram:
3-Dehydroxycarnitine; Adenosine monophosphate; Adenosine triphosphate; Coenzyme A; Crotonobetainyl-CoA; diphosphate; L-Carnitine; L-Carnitinyl-CoA; oxidized electron acceptor; reduced electron acceptor; Water; γ-Butyrobetainyl-CoA